MapMan bin: Redox homeostasis > ascorbate-based redox regulation > dehydroascorbate reductase (DHAR)
Species: Miscanthus sinensis
Database: MapMan bin assignment (PLAZA 5.0)
Identifier: 10.5.3
Parent bin: Redox homeostasis > ascorbate-based redox regulation

Genes assigned to this bin (6):
Misin16G014000, Misin19G102100, Misin18G104900, Misin16G013900, Misin17G016900, Misin17G016800
